Glyoxylate cycle in Priestia megaterium QM B1551

Class: Carbohydrate metabolism. Proteins placed by automatic annotation (unreviewed entries).

Sub-pathway: (S)-malate from isocitrate
Step 2 of 2: malate synthase (EC 2.3.3.9). Genes: glcB (BMQ_2857, D5DV12)
  glyoxylate + acetyl-CoA + H2O = (S)-malate + CoA + H(+) [RHEA:18181]
